Spermidine biosynthesis in Rhodophyticola porphyridii

Class: Amine and polyamine biosynthesis. Proteins placed by automatic annotation (unreviewed entries).

Sub-pathway: spermidine from putrescine
Step 1 of 1: spermidine synthase (EC 2.5.1.16). Genes: speE (D9R08_02345, A0A3L9Y8E2)
  S-adenosyl 3-(methylsulfanyl)propylamine + putrescine = S-methyl-5'-thioadenosine + spermidine + H(+) [RHEA:12721]
